Purine and Pyrimidine Biosynthesis in Rhodococcus corynebacterioides NBRC 14404
Subsystem of EMBL GEMs Rhodococcus corynebacterioides NBRC 14404, a genome-scale metabolic model of Rhodococcus corynebacterioides NBRC 14404. It holds 22 reactions and 23 genes.
The model file names no subsystems; reactions are grouped by the subsystem or pathway that their identifiers have in BiGG, VMH, KEGG or MetaCyc, so a group may be only a fragment of its pathway.

1. Adenylosuccinate synthase, EC 6.3.4.4
   L-Aspartate + GTP + IMP => N6-(1,2-Dicarboxyethyl)-AMP + GDP + 2 H+ + Phosphate  (cytosol)
   Genes: RC2_RS00625 [WP_068150296_1]

2. Adenylsuccinate lyase, EC 4.3.2.2
   N6-(1,2-Dicarboxyethyl)-AMP <=> AMP + Fumarate  (cytosol)
   Genes: purB [WP_068147972_1]

3. Adenylosuccinate lyase, EC 4.3.2.2
   (S)-2-[5-Amino-1-(5-phospho-D-ribosyl)imidazole-4-carboxamido]succinate <=> 5-Amino-1-(5-Phospho-D-ribosyl)imidazole-4-carboxamide + Fumarate  (cytosol)
   Genes: purB [WP_068147972_1]

4. Phosphoribosylaminoimidazolecarboxamide formyltransferase, EC 2.1.2.3
   10-Formyltetrahydrofolate + 5-Amino-1-(5-Phospho-D-ribosyl)imidazole-4-carboxamide <=> 5-Formamido-1-(5-phospho-D-ribosyl)imidazole-4-carboxamide + 5,6,7,8-Tetrahydrofolate  (cytosol)
   Genes: purH [WP_068144952_1]

5. IMP cyclohydrolase, EC 3.5.4.10
   H2O + IMP <=> 5-Formamido-1-(5-phospho-D-ribosyl)imidazole-4-carboxamide  (cytosol)
   Genes: purH [WP_068144952_1]

6. Phosphoribosylglycinamide formyltransferase, EC 2.1.2.2
   10-Formyltetrahydrofolate + N1-(5-Phospho-D-ribosyl)glycinamide <=> N2-Formyl-N1-(5-phospho-D-ribosyl)glycinamide + H+ + 5,6,7,8-Tetrahydrofolate  (cytosol)
   Genes: purN [WP_068144954_1]

7. Phosphoribosylformylglycinamidine synthase, EC 6.3.5.3
   ATP + N2-Formyl-N1-(5-phospho-D-ribosyl)glycinamide + L-Glutamine + H2O => ADP + 2-(Formamido)-N1-(5-phospho-D-ribosyl)acetamidine + L-Glutamate + H+ + Phosphate  (cytosol)
   Genes: purL [WP_068151692_1] and purQ [WP_068151700_1]

8. Phosphoribosylaminoimidazole synthase, EC 6.3.3.1
   ATP + 2-(Formamido)-N1-(5-phospho-D-ribosyl)acetamidine => ADP + 5-amino-1-(5-phospho-D-ribosyl)imidazole + 2 H+ + Phosphate  (cytosol)
   Genes: purM [WP_068151667_1]

9. Aspartate carbamoyltransferase, EC 2.1.3.2
   L-Aspartate + Carbamoyl phosphate => N-Carbamoyl-L-aspartate + H+ + Phosphate  (cytosol)
   Genes: RC2_RS13120 [WP_068150486_1]

10. Dihydroorotase, EC 3.5.2.3
   (S)-Dihydroorotate + H2O <=> N-Carbamoyl-L-aspartate + H+  (cytosol)
   Genes: RC2_RS13125 [WP_072681495_1]

11. CTP synthase (glutamine), EC 6.3.4.2
   ATP + L-Glutamine + H2O + UTP => ADP + CTP + L-Glutamate + 2 H+ + Phosphate  (cytosol)
   Genes: pyrG [WP_068147902_1]

12. Dihydoorotic acid dehydrogenase (quinone8)
   (S)-Dihydroorotate + Ubiquinone-8 => Orotate + Ubiquinol-8  (cytosol)
   Genes: WP_082895312.1

13. Orotate phosphoribosyltransferase, EC 2.4.2.10
   Orotidine 5'-phosphate + Diphosphate <=> Orotate + 5-Phospho-alpha-D-ribose 1-diphosphate  (cytosol)
   Genes: pyrE [WP_068149176_1]

14. Glutamine phosphoribosyldiphosphate amidotransferase, EC 2.4.2.14
   L-Glutamine + H2O + 5-Phospho-alpha-D-ribose 1-diphosphate => L-Glutamate + Diphosphate + 5-Phospho-beta-D-ribosylamine  (cytosol)
   Genes: purF [WP_068151678_1] or hisH [WP_068152606_1]

15. Phosphoribosylglycinamide synthase, EC 6.3.4.13
   ATP + Glycine + 5-Phospho-beta-D-ribosylamine <=> ADP + N1-(5-Phospho-D-ribosyl)glycinamide + H+ + Phosphate  (cytosol)
   Genes: purD [WP_068148337_1]

16. GAR transformylase-T, EC 2.1.2.-
   ATP + Formate + N1-(5-Phospho-D-ribosyl)glycinamide => ADP + N2-Formyl-N1-(5-phospho-D-ribosyl)glycinamide + H+ + Phosphate  (cytosol)
   Genes: WP_068145273.1

17. Dihydroorotic acid (menaquinone-8)
   (S)-Dihydroorotate + Menaquinone 8 => Menaquinol 8 + Orotate  (cytosol)
   Genes: WP_082895312.1

18. IMP dehydrogenase, EC 1.1.1.205
   H2O + IMP + NAD+ => H+ + NADH + Xanthosine 5'-phosphate  (cytosol)
   Genes: guaB [WP_068105962_1] and guaB1 [WP_068147831_1] and RC2_RS05200 [WP_068150877_1]

19. GMP synthase, EC 6.3.5.2
   ATP + Ammonium + Xanthosine 5'-phosphate => AMP + GMP + 2 H+ + Diphosphate  (cytosol)
   Genes: WP_082895667.1

20. GMP synthase, EC 6.3.5.2
   ATP + L-Glutamine + H2O + Xanthosine 5'-phosphate => AMP + L-Glutamate + GMP + 2 H+ + Diphosphate  (cytosol)
   Genes: WP_082895654.1 or WP_082895667.1

21. Orotidine-5'-phosphate decarboxylase, EC 4.1.1.23
   H+ + Orotidine 5'-phosphate => CO2 + UMP  (cytosol)
   Genes: pyrF [WP_068150499_1]

22. Phosphoribosylaminoimidazolesuccinocarboxamide synthase, EC 6.3.2.6
   5-amino-1-(5-phospho-D-ribosyl)imidazole-4-carboxylate + L-Aspartate + ATP => (S)-2-[5-Amino-1-(5-phospho-D-ribosyl)imidazole-4-carboxamido]succinate + ADP + H+ + Phosphate  (cytosol)
   Genes: RC2_RS02165 [WP_068148331_1]

Genes: purB, RC2_RS00625, purH, RC2_RS13120, pyrG, WP_082895312.1, RC2_RS13125, purN, WP_068145273.1, purF, hisH, WP_082895667.1, WP_082895654.1, guaB, guaB1, RC2_RS05200, pyrF, pyrE, purD, purM, RC2_RS02165, purL, purQ